MapMan bin: RNA processing > RNA homeostasis > non-canonical RNA decapping and decay > decapping nuclease (DXO1)
Species: Zea mays
Database: MapMan bin assignment (MapMan store resource 537)
Identifier: 16.4.4.1
Parent bin: RNA processing > RNA homeostasis > non-canonical RNA decapping and decay

Genes assigned to this bin (1):
- LOC103630321 (decapping nuclease DXO homolog, chloroplastic)
